UMP biosynthesis via de novo pathway in Vibrio navarrensis

Class: Pyrimidine metabolism. Proteins placed by automatic annotation (unreviewed entries).

Sub-pathway: (S)-dihydroorotate from bicarbonate
Step 1 of 3: carbamoyl-phosphate synthase (glutamine-hydrolyzing) (EC 6.3.5.5); glutaminase (EC 3.5.1.2). Genes: carA (EA26_03245, A0A099MHX4)
  hydrogencarbonate + L-glutamine + 2 ATP + H2O = carbamoyl phosphate + L-glutamate + 2 ADP + phosphate + 2 H(+) [RHEA:18633]
  L-glutamine + H2O = L-glutamate + NH4(+) [RHEA:15889]
Step 1 of 3: carbamoyl-phosphate synthase (glutamine-hydrolyzing) (EC 6.3.5.5); carbamoyl-phosphate synthase (ammonia) (EC 6.3.4.16). Genes: carB (EA26_03250, A0A099LQB2)
  hydrogencarbonate + L-glutamine + 2 ATP + H2O = carbamoyl phosphate + L-glutamate + 2 ADP + phosphate + 2 H(+) [RHEA:18633]
  hydrogencarbonate + NH4(+) + 2 ATP = carbamoyl phosphate + 2 ADP + phosphate + 2 H(+) [RHEA:18029]
Step 2 of 3: aspartate carbamoyltransferase (EC 2.1.3.2). Genes: pyrB (EA26_19010, A0A099M7T5)
  carbamoyl phosphate + L-aspartate = N-carbamoyl-L-aspartate + phosphate + H(+) [RHEA:20013]
Step 3 of 3: dihydroorotase (EC 3.5.2.3). Genes: pyrC (EA26_12960, A0A099MK13)
  (S)-dihydroorotate + H2O = N-carbamoyl-L-aspartate + H(+) [RHEA:24296]

Sub-pathway: orotate from (S)-dihydroorotate (quinone route)
Step 1 of 1: dihydroorotate dehydrogenase (quinone) (EC 1.3.5.2). Genes: pyrD (EA26_07795, A0A099LVA2)
  (S)-dihydroorotate + a quinone = orotate + a quinol [RHEA:30187]

Sub-pathway: UMP from orotate
Step 1 of 2: orotate phosphoribosyltransferase (EC 2.4.2.10). Genes: pyrE (EA26_01810, A0A099M707)
  orotidine 5'-phosphate + diphosphate = orotate + 5-phospho-alpha-D-ribose 1-diphosphate [RHEA:10380]
Step 2 of 2: orotidine-5'-phosphate decarboxylase (EC 4.1.1.23). Genes: pyrF (EA26_16015, A0A099LKP4)
  orotidine 5'-phosphate + H(+) = UMP + CO2 [RHEA:11596]
